# Purine metabolism - Candidatus Johnevansia muelleri
KEGG pathway eme00230
Organism: Candidatus Johnevansia muelleri (Prokaryotes > Bacteria > other Gammaproteobacteria > Johnevansia)
Projected from a reference pathway through KEGG orthologs, so not all of it need apply to this organism.
Class: Metabolism > Nucleotide metabolism

## Reactions
IMP => N6-(1,2-Dicarboxyethyl)-AMP. GTP + IMP + L-Aspartate <=> GDP + Orthophosphate + N6-(1,2-Dicarboxyethyl)-AMP (R01135, EC 6.3.4.4). Catalysed by adenylosuccinate synthase: purA (CEM_036).
D-Ribose 5-phosphate => 5-Phospho-alpha-D-ribose 1-diphosphate. ATP + D-Ribose 5-phosphate <=> AMP + 5-Phospho-alpha-D-ribose 1-diphosphate (R01049, EC 2.7.6.1). Catalysed by ribose-phosphate pyrophosphokinase: prs (CEM_344).

## Modules complete in this genome
PRPP biosynthesis, ribose-5P => PRPP (M00005)
